Prostaglandin biosynthesis in Glaucidium brasilianum

Class: Lipid metabolism. Proteins placed by automatic annotation (unreviewed entries).

Member: prostaglandin-E synthase (EC 5.3.99.3). Genes: Ptges2 (GLABRA_R03055, A0A7L0RDG2)
  prostaglandin H2 = prostaglandin E2 [RHEA:12893]
  prostaglandin H2 = (12S)-hydroxy-(5Z,8E,10E)-heptadecatrienoate + malonaldehyde [RHEA:48644]
Member. Genes: Ptgs1 (GLABRA_R08955, A0A7L0RJT7)
  (9Z,12Z)-octadecadienoate + AH2 + O2 = (9R)-hydroxy-(10E,12Z)-octadecadienoate + A + H2O [RHEA:75447]
  (9Z,12Z)-octadecadienoate + AH2 + O2 = (9S)-hydroxy-(10E,12Z)-octadecadienoate + A + H2O [RHEA:75459]
  (9Z,12Z)-octadecadienoate + AH2 + O2 = (13S)-hydroxy-(9Z,11E)-octadecadienoate + A + H2O [RHEA:75451]
  (9Z,12Z)-octadecadienoate + AH2 + O2 = (13R)-hydroxy-(9Z,11E)-octadecadienoate + A + H2O [RHEA:75455]
